L-leucine biosynthesis in Kytococcus aerolatus

Class: Amino-acid biosynthesis. Proteins placed by automatic annotation (unreviewed entries).

Sub-pathway: L-leucine from 3-methyl-2-oxobutanoate
Step 4 of 4: branched-chain-amino-acid transaminase (EC 2.6.1.42). Genes: SAMN05445756_1645 (A0A212U0U8)
  L-leucine + 2-oxoglutarate = 4-methyl-2-oxopentanoate + L-glutamate [RHEA:18321]
  L-valine + 2-oxoglutarate = 3-methyl-2-oxobutanoate + L-glutamate [RHEA:24813]
  L-isoleucine + 2-oxoglutarate = (S)-3-methyl-2-oxopentanoate + L-glutamate [RHEA:24801]
